Carbon fixation in photosynthetic organisms - Lentisphaerae bacterium WC36
KEGG pathway lbac00710
Organism: Lentisphaerae bacterium WC36 (Prokaryotes > Bacteria > Lentisphaerota > unclassified Lentisphaerota)
Genes are placed on KEGG's reference pathway by orthology. The organism may not use every step.
Only part of this genome's gene assignments is listed here.
Class: Metabolism > Energy metabolism

[Reductive pentose phosphate cycle (Calvin cycle) (module M00165, partly present)]
(1) CO2 + D-Ribulose 1,5-bisphosphate => 3-Phospho-D-glycerate. Reaction R00024.
(2) 3-Phospho-D-glycerate => 3-Phospho-D-glyceroyl phosphate. Reaction R01512.
(3) 3-Phospho-D-glyceroyl phosphate => D-Glyceraldehyde 3-phosphate. D-Glyceraldehyde 3-phosphate + Orthophosphate + NAD+ <=> 3-Phospho-D-glyceroyl phosphate + NADH + H+ (R01061, EC 1.2.1.12). Catalysed by glyceraldehyde 3-phosphate dehydrogenase (phosphorylating): gap (LJT99_13045).
(4) D-Glyceraldehyde 3-phosphate <=> Glycerone phosphate (R01015, EC 5.3.1.1). Catalysed by triosephosphate isomerase (TIM): tpiA (LJT99_13035).
(5) D-Glyceraldehyde 3-phosphate + Glycerone phosphate => D-Fructose 1,6-bisphosphate. D-Fructose 1,6-bisphosphate <=> Glycerone phosphate + D-Glyceraldehyde 3-phosphate (R01068, EC 4.1.2.13). Catalysed by fructose-bisphosphate aldolase, class II: fbaA (LJT99_10300).
(6) D-Fructose 1,6-bisphosphate => D-Fructose 6-phosphate. Reaction R00762.
(7) D-Fructose 6-phosphate + D-Glyceraldehyde 3-phosphate <=> D-Erythrose 4-phosphate + D-Xylulose 5-phosphate (R01067, EC 2.2.1.1). Catalysed by transketolase: LJT99_04650.
(8) D-Erythrose 4-phosphate + Glycerone phosphate => Sedoheptulose 1,7-bisphosphate. Sedoheptulose 1,7-bisphosphate <=> Glycerone phosphate + D-Erythrose 4-phosphate (R01829, EC 4.1.2.13). Catalysed by fructose-bisphosphate aldolase, class II: fbaA.
(9) From the product of step 7: D-Erythrose 4-phosphate + D-Fructose 6-phosphate => Sedoheptulose 7-phosphate + D-Glyceraldehyde 3-phosphate. Reaction R08575.
(10) From the product of step 8: Sedoheptulose 1,7-bisphosphate => Sedoheptulose 7-phosphate. Reaction R01845.
(11) Sedoheptulose 7-phosphate + D-Glyceraldehyde 3-phosphate <=> D-Ribose 5-phosphate + D-Xylulose 5-phosphate (R01641, EC 2.2.1.1). Catalysed by transketolase: LJT99_04650.
(12) D-Ribose 5-phosphate <=> D-Ribulose 5-phosphate (R01056, EC 5.3.1.6). Catalysed by ribose 5-phosphate isomerase B: rpiB (LJT99_04660).
(13) From the product of step 11: D-Xylulose 5-phosphate => D-Ribulose 5-phosphate. D-Ribulose 5-phosphate <=> D-Xylulose 5-phosphate (R01529, EC 5.1.3.1). Catalysed by ribulose-phosphate 3-epimerase: rpe (LJT99_08520).
(14) D-Ribulose 5-phosphate => D-Ribulose 1,5-bisphosphate. Reaction R01523.

[Further reactions]
  Pyruvate => Phosphoenolpyruvate. ATP + Pyruvate + Orthophosphate <=> AMP + Phosphoenolpyruvate + Diphosphate (R00206, EC 2.7.9.1). Catalysed by pyruvate, orthophosphate dikinase: ppdK (LJT99_08850).
